Alanine, aspartate and glutamate metabolism - Corynebacterium sp. SCR221107
KEGG pathway cors00250
Organism: Corynebacterium sp. SCR221107 (Prokaryotes > Bacteria > Actinomycetota > Corynebacterium)
Derived from the reference map by orthology, which does not show that the pathway is active here.
Class: Metabolism > Amino acid metabolism

GABA (gamma-Aminobutyrate) shunt (module M00027, partly present)
1) L-Glutamate => 4-Aminobutanoate. Reaction R00261. No gene is listed for this step.
2) 4-Aminobutanoate <=> Succinate semialdehyde. 4-Aminobutanoate + 2-Oxoglutarate <=> Succinate semialdehyde + L-Glutamate (R01648, EC 2.6.1.19). Catalysed by 4-aminobutyrate aminotransferase / (S)-3-amino-2-methylpropionate transaminase / 5-aminovalerate transaminase: gabT (PAB09_12885).
3) Succinate semialdehyde => Succinate. Succinate semialdehyde + NAD+ + H2O <=> Succinate + NADH + H+ (R00713, EC 1.2.1.16). Catalysed by succinate-semialdehyde dehydrogenase / glutarate-semialdehyde dehydrogenase: PAB09_04340, PAB09_08800, PAB09_12875, PAB09_12890. Alternatively: Succinate semialdehyde + NADP+ + H2O <=> Succinate + NADPH + H+ (R00714, EC 1.2.1.16, 1.2.1.79). Catalysed by succinate-semialdehyde dehydrogenase / glutarate-semialdehyde dehydrogenase: PAB09_04340, PAB09_08800, PAB09_12875, PAB09_12890.

Further reactions
L-Glutamate <=> Ammonia + 2-Oxoglutarate. L-Glutamate + NADP+ + H2O <=> 2-Oxoglutarate + Ammonia + NADPH + H+ (R00248, EC 1.4.1.13, 1.4.1.4). Catalysed by glutamate dehydrogenase (NADP+): gdhA (PAB09_08560); glutamate synthase (NADPH) large chain: gltB (PAB09_09135); glutamate synthase (NADPH) small chain: PAB09_09140.
L-Glutamine + 2-Oxoglutarate => L-Glutamate. 2 L-Glutamate + NADP+ <=> L-Glutamine + 2-Oxoglutarate + NADPH + H+ (R00114, EC 1.4.1.13). Catalysed by glutamate synthase (NADPH) large chain: gltB; glutamate synthase (NADPH) small chain: PAB09_09140.
L-Glutamate => L-Glutamine. ATP + L-Glutamate + Ammonia <=> ADP + Orthophosphate + L-Glutamine (R00253, EC 6.3.1.2). Catalysed by glutamine synthetase: glnA (PAB09_09105), glnA (PAB09_09195).
L-Glutamine => Ammonia + L-Glutamate. L-Glutamine + H2O <=> L-Glutamate + Ammonia (R00256, EC 6.3.5.5). Catalysed by carbamoyl-phosphate synthase large subunit: carB (PAB09_07470); carbamoyl-phosphate synthase small subunit: carA (PAB09_07475).
L-Glutamine => Carbamoyl phosphate. 2 ATP + L-Glutamine + HCO3- + H2O <=> 2 ADP + Orthophosphate + L-Glutamate + Carbamoyl phosphate (R00575, EC 6.3.5.5). Catalysed by carbamoyl-phosphate synthase large subunit: carB; carbamoyl-phosphate synthase small subunit: carA.
L-Glutamine => D-Glucosamine 6-phosphate. L-Glutamine + D-Fructose 6-phosphate <=> L-Glutamate + D-Glucosamine 6-phosphate (R00768, EC 2.6.1.16). Catalysed by glutamine---fructose-6-phosphate transaminase (isomerizing): glmS (PAB09_09445).
L-Glutamine => 5-Phosphoribosylamine. 5-Phosphoribosylamine + Diphosphate + L-Glutamate <=> L-Glutamine + 5-Phospho-alpha-D-ribose 1-diphosphate + H2O (R01072, EC 2.4.2.14). Catalysed by amidophosphoribosyltransferase: purF (PAB09_10690).
(S)-1-Pyrroline-5-carboxylate <=> L-Glutamate. (S)-1-Pyrroline-5-carboxylate + NAD+ + 2 H2O <=> L-Glutamate + NADH + H+ (R00707, EC 1.2.1.88). Catalysed by RHH-type transcriptional regulator, proline utilization regulon repressor / proline dehydrogenase / delta 1-pyrroline-5-carboxylate dehydrogenase: PAB09_11815.
(S)-1-Pyrroline-5-carboxylate <=> L-Glutamate. (S)-1-Pyrroline-5-carboxylate + NADP+ + 2 H2O <=> L-Glutamate + NADPH + H+ (R00708, EC 1.2.1.88). Catalysed by RHH-type transcriptional regulator, proline utilization regulon repressor / proline dehydrogenase / delta 1-pyrroline-5-carboxylate dehydrogenase: PAB09_11815.
L-Alanine <=> Pyruvate. L-Alanine + 2-Oxoglutarate <=> Pyruvate + L-Glutamate (R00258, EC 2.6.1.2). Catalysed by alanine-synthesizing transaminase: PAB09_11910.
L-Aspartate => Oxaloacetate. L-Aspartate + H2O + Oxygen <=> Oxaloacetate + Ammonia + Hydrogen peroxide (R00357, EC 1.4.3.16). Catalysed by L-aspartate oxidase: PAB09_06205.
L-Asparagine => L-Aspartate. L-Asparagine + H2O <=> L-Aspartate + Ammonia (R00485, EC 3.5.1.1). Catalysed by L-asparaginase: PAB09_08770.
L-Aspartate => Fumarate. L-Aspartate <=> Fumarate + Ammonia (R00490, EC 4.3.1.1). Catalysed by aspartate ammonia-lyase: aspA (PAB09_07020).
L-Aspartate <=> L-Asparagine. ATP + L-Aspartate + L-Glutamine + H2O <=> AMP + Diphosphate + L-Asparagine + L-Glutamate (R00578, EC 6.3.5.4). Catalysed by asparagine synthase (glutamine-hydrolysing): asnB (PAB09_09015).
L-Aspartate => N6-(1,2-Dicarboxyethyl)-AMP. GTP + IMP + L-Aspartate <=> GDP + Orthophosphate + N6-(1,2-Dicarboxyethyl)-AMP (R01135, EC 6.3.4.4). Catalysed by adenylosuccinate synthase: PAB09_11470.
N6-(1,2-Dicarboxyethyl)-AMP => Fumarate. N6-(1,2-Dicarboxyethyl)-AMP <=> Fumarate + AMP (R01083, EC 4.3.2.2). Catalysed by adenylosuccinate lyase: purB (PAB09_10770).
L-Aspartate => N-Carbamoyl-L-aspartate. Carbamoyl phosphate + L-Aspartate <=> Orthophosphate + N-Carbamoyl-L-aspartate (R01397, EC 2.1.3.2). Catalysed by aspartate carbamoyltransferase catalytic subunit: PAB09_07485.
L-Aspartate => N-(L-Arginino)succinate. ATP + L-Citrulline + L-Aspartate <=> AMP + Diphosphate + N-(L-Arginino)succinate (R01954, EC 6.3.4.5). Catalysed by argininosuccinate synthase: PAB09_06540.
N-(L-Arginino)succinate => Fumarate. N-(L-Arginino)succinate <=> Fumarate + L-Arginine (R01086, EC 4.3.2.1). Catalysed by argininosuccinate lyase: argH (PAB09_06545).
